NAD(+) biosynthesis in Vibrio vulnificus CMCP6

Class: Cofactor biosynthesis. Proteins placed by automatic annotation (unreviewed entries).

Sub-pathway: deamido-NAD(+) from nicotinate D-ribonucleotide
Step 1 of 1: nicotinate-nucleotide adenylyltransferase (EC 2.7.7.18). Genes: VV2_1600 (A0A3Q0L0Y0)
  nicotinate beta-D-ribonucleotide + ATP + H(+) = deamido-NAD(+) + diphosphate [RHEA:22860]

Sub-pathway: iminoaspartate from L-aspartate (oxidase route)
Step 1 of 1: L-aspartate oxidase (EC 1.4.3.16). Genes: nadB (VV1_1558, A0A3Q0L3X9)
  L-aspartate + O2 = iminosuccinate + H2O2 [RHEA:25876]

Not placed at a step:
Other members. Genes: nadC (VV1_1627, A0A3Q0L405)
